A KEGG organism pathway
Organism: Porcisia hertigi (Eukaryotes > Protists > Euglenozoa > Kinetoplasts)
The steps and any description are KEGG's general ones. This genome's genes are matched to them by orthology.

[Reactions]
Nicotinate D-ribonucleotide <=> Deamino-NAD+. ATP + Nicotinate D-ribonucleotide <=> Diphosphate + Deamino-NAD+ (R03005, EC 2.7.7.1, 2.7.7.18). Catalysed by nicotinamide mononucleotide adenylyltransferase: JKF63_05520 (94291555).
Deamino-NAD+ => NAD+. ATP + Deamino-NAD+ + L-Glutamine + H2O <=> AMP + Diphosphate + NAD+ + L-Glutamate (R00257, EC 6.3.5.1). Catalysed by NAD+ synthase (glutamine-hydrolysing): JKF63_02529 (94288631).
Succinate semialdehyde => Succinate. Succinate semialdehyde + NAD+ + H2O <=> Succinate + NADH + H+ (R00713, EC 1.2.1.16). Catalysed by succinate-semialdehyde dehydrogenase / glutarate-semialdehyde dehydrogenase: JKF63_00167 (94286296).
Succinate semialdehyde => Succinate. Succinate semialdehyde + NADP+ + H2O <=> Succinate + NADPH + H+ (R00714, EC 1.2.1.16, 1.2.1.79). Catalysed by succinate-semialdehyde dehydrogenase / glutarate-semialdehyde dehydrogenase: JKF63_00167.
Nicotinate D-ribonucleotide <=> Nicotinate. Nicotinate D-ribonucleotide + Diphosphate + ADP + Orthophosphate <=> Nicotinate + 5-Phospho-alpha-D-ribose 1-diphosphate + ATP + H2O + H+ (R01724, EC 6.3.4.21). Catalysed by nicotinate phosphoribosyltransferase: JKF63_02110 (94288229).
Nicotinamide D-ribonucleotide <=> NAD+. ATP + Nicotinamide D-ribonucleotide <=> Diphosphate + NAD+ (R00137, EC 2.7.7.1, 2.7.7.18). Catalysed by nicotinamide mononucleotide adenylyltransferase: JKF63_05520.
NAD+ => NADP+. ATP + NAD+ <=> ADP + NADP+ (R00104, EC 2.7.1.23). Catalysed by NAD+ kinase: JKF63_07118 (94293136).
NAD+ => Nicotinamide. NAD+ + Histone N6-acetyl-L-lysine + H2O <=> Nicotinamide + Histone-L-lysine + O-Acetyl-ADP-ribose + H+ (R10633, EC 2.3.1.286). Catalysed by NAD-dependent protein deacetylase SIR2: JKF63_04051 (94290122).
NAD+ => Nicotinamide. NAD+ + Protein N6-acetyl-L-lysine + H2O <=> Nicotinamide + Protein lysine + O-Acetyl-ADP-ribose + H+ (R10634, EC 2.3.1.286). Catalysed by NAD-dependent protein deacetylase SIR2: JKF63_04051.

The pathway described above: Nicotinate and nicotinamide metabolism - Porcisia hertigi
KEGG pathway phet00760
Class: Metabolism > Metabolism of cofactors and vitamins
